A KEGG organism pathway
Organism: Mesoplasma lactucae (Prokaryotes > Bacteria > Mycoplasmatota > Mesoplasma)
Genes are placed on KEGG's reference pathway by orthology. The organism may not use every step.

## Genes
  CP520_01130: hypothetical protein [K12257]
  secG (CP520_02750): preprotein translocase subunit SecG [K03075]
  CP520_00205: preprotein translocase subunit SecY [K03076]
  CP520_03155: membrane protein insertase YidC [K03217]
  secA (CP520_02805): preprotein translocase subunit SecA [K03070; EC 7.4.2.8]
  CP520_02025: signal recognition particle-docking protein FtsY [K03110]
  ffh (CP520_00875): signal recognition particle protein [K03106; EC 3.6.5.4]

Name of this pathway: Bacterial secretion system - Mesoplasma lactucae
KEGG pathway mlac03070
Class: Environmental Information Processing > Membrane transport
